# Protein biosynthesis > organelle machinery > mitochondrial ribosome > small ribosomal subunit proteome > component mtRPS15

Organism: Hordeum vulgare
Source: MapMan bin assignment (PLAZA 5.0)

Genes assigned to this bin (1):
- Horvu_MOREX_6H01G551900

Identifier: 17.7.1.2.13
Parent bin: Protein biosynthesis > organelle machinery > mitochondrial ribosome > small ribosomal subunit proteome
